LPS lipid A biosynthesis in Falsibacillus albus

Class: Bacterial outer membrane biogenesis. Proteins placed by automatic annotation (unreviewed entries).

Member: glucosamine-1-phosphate N-acetyltransferase (EC 2.3.1.157); UDP-N-acetylglucosamine diphosphorylase (EC 2.7.7.23). Genes: glmU (D9X91_20480, A0A3L7JLI9)
  alpha-D-glucosamine 1-phosphate + acetyl-CoA = N-acetyl-alpha-D-glucosamine 1-phosphate + CoA + H(+) [RHEA:13725]
  N-acetyl-alpha-D-glucosamine 1-phosphate + UTP + H(+) = UDP-N-acetyl-alpha-D-glucosamine + diphosphate [RHEA:13509]
